Organism: Pacificibacter marinus. Proteins placed by automatic annotation (unreviewed entries).

Member: D-alanine--D-alanine ligase (EC 6.3.2.4). Genes: ddlB (PAM7971_01872, A0A1Y5SK45)
  2 D-alanine + ATP = D-alanyl-D-alanine + ADP + phosphate + H(+) [RHEA:11224]
Member: UDP-N-acetylmuramate dehydrogenase (EC 1.3.1.98). Genes: murB (PAM7971_01873, A0A1Y5SMC2)
  UDP-N-acetyl-alpha-D-muramate + NADP(+) = UDP-N-acetyl-3-O-(1-carboxyvinyl)-alpha-D-glucosamine + NADPH + H(+) [RHEA:12248]
Member: glutamate racemase (EC 5.1.1.3). Genes: murI (PAM7971_00559, A0A1Y5RM75)
  L-glutamate = D-glutamate [RHEA:12813]
Member: UDP-N-acetylmuramoyl-L-alanine--D-glutamate ligase (EC 6.3.2.9). Genes: murD (PAM7971_01879, A0A1Y5SIN4)
  UDP-N-acetyl-alpha-D-muramoyl-L-alanine + D-glutamate + ATP = UDP-N-acetyl-alpha-D-muramoyl-L-alanyl-D-glutamate + ADP + phosphate + H(+) [RHEA:16429]
Member: UDP-N-acetylglucosamine 1-carboxyvinyltransferase (EC 2.5.1.7). Genes: murA (PAM7971_03755, A0A1Y5TRA1)
  phosphoenolpyruvate + UDP-N-acetyl-alpha-D-glucosamine = UDP-N-acetyl-3-O-(1-carboxyvinyl)-alpha-D-glucosamine + phosphate [RHEA:18681]
Member: UDP-N-acetylmuramate--L-alanine ligase (EC 6.3.2.8). Genes: murC (PAM7971_01876, A0A1Y5SHJ4)
  UDP-N-acetyl-alpha-D-muramate + L-alanine + ATP = UDP-N-acetyl-alpha-D-muramoyl-L-alanine + ADP + phosphate + H(+) [RHEA:23372]
Member: UDP-N-acetylmuramoyl-L-alanyl-D-glutamate--2,6-diaminopimelate ligase (EC 6.3.2.13). Genes: murE (PAM7971_01884, A0A1Y5SI73)
  UDP-N-acetyl-alpha-D-muramoyl-L-alanyl-D-glutamate + meso-2,6-diaminopimelate + ATP = UDP-N-acetyl-alpha-D-muramoyl-L-alanyl-gamma-D-glutamyl-meso-2,6-diaminopimelate + ADP + phosphate + H(+) [RHEA:23676]
Member: peptidoglycan glycosyltransferase (EC 2.4.99.28). Genes: mrcA_1 (PAM7971_00804, A0A1Y5RWB5), mrcA_2 (PAM7971_01226, A0A1Y5S5F2), mrdB (PAM7971_01705, A0A1Y5SDP2), pbpG (PAM7971_03123, A0A1Y5TCQ9)
  [GlcNAc-(1->4)-Mur2Ac(oyl-L-Ala-gamma-D-Glu-L-Lys-D-Ala-D-Ala)](n)-di-trans,octa-cis-undecaprenyl diphosphate + beta-D-GlcNAc-(1->4)-Mur2Ac(oyl-L-Ala-gamma-D-Glu-L-Lys-D-Ala-D-Ala)-di-trans,octa-cis-undecaprenyl diphosphate = [GlcNAc-(1->4)-Mur2Ac(oyl-L-Ala-gamma-D-Glu-L-Lys-D-Ala-D-Ala)](n+1)-di-trans,octa-cis-undecaprenyl diphosphate + di-trans,octa-cis-undecaprenyl diphosphate + H(+) [RHEA:23708]
Member: UDP-N-acetylmuramoyl-tripeptide--D-alanyl-D-alanine ligase (EC 6.3.2.10). Genes: murF (PAM7971_01883, A0A1Y5SJI7)
  D-alanyl-D-alanine + UDP-N-acetyl-alpha-D-muramoyl-L-alanyl-gamma-D-glutamyl-meso-2,6-diaminopimelate + ATP = UDP-N-acetyl-alpha-D-muramoyl-L-alanyl-gamma-D-glutamyl-meso-2,6-diaminopimeloyl-D-alanyl-D-alanine + ADP + phosphate + H(+) [RHEA:28374]
Member: phospho-N-acetylmuramoyl-pentapeptide-transferase (EC 2.7.8.13). Genes: mraY (PAM7971_01882, A0A1Y5SHQ4)
  UDP-N-acetyl-alpha-D-muramoyl-L-alanyl-gamma-D-glutamyl-meso-2,6-diaminopimeloyl-D-alanyl-D-alanine + di-trans,octa-cis-undecaprenyl phosphate = di-trans,octa-cis-undecaprenyl diphospho-N-acetyl-alpha-D-muramoyl-L-alanyl-D-glutamyl-meso-2,6-diaminopimeloyl-D-alanyl-D-alanine + UMP [RHEA:28386]
Member: undecaprenyldiphospho-muramoylpentapeptide beta-N-acetylglucosaminyltransferase (EC 2.4.1.227). Genes: murG (PAM7971_01877, A0A1Y5SM76)
  di-trans,octa-cis-undecaprenyl diphospho-N-acetyl-alpha-D-muramoyl-L-alanyl-D-glutamyl-meso-2,6-diaminopimeloyl-D-alanyl-D-alanine + UDP-N-acetyl-alpha-D-glucosamine = di-trans,octa-cis-undecaprenyl diphospho-[N-acetyl-alpha-D-glucosaminyl-(1->4)]-N-acetyl-alpha-D-muramoyl-L-alanyl-D-glutamyl-meso-2,6-diaminopimeloyl-D-alanyl-D-alanine + UDP + H(+) [RHEA:31227]
Other members. Genes: ynhG (PAM7971_00025, A0A1Y5R6U5), ybiS (PAM7971_00361, A0A1Y5RK48), murJ (PAM7971_01621, A0A1Y5SDL1), dacC (PAM7971_02443, A0A1Y5SYV4), PAM7971_02630 (A0A1Y5SZF3), erfK (PAM7971_02632, A0A1Y5T0C5), PAM7971_03179 (A0A1Y5TDE4), PAM7971_03366 (A0A1Y5THU6)

Pathway: peptidoglycan biosynthesis (cell wall biogenesis) in Pacificibacter marinus.
